MapMan bin: Secondary metabolism > phenolics > flavonoid biosynthesis > anthocyanidins > dihydroflavonol 4-reductase
Species: Punica granatum
Database: MapMan bin assignment (PLAZA 5.0)
Identifier: 9.2.2.10.1
Parent bin: Secondary metabolism > phenolics > flavonoid biosynthesis > anthocyanidins

Genes assigned to this bin (2):
- PGR083G1459
- PGR083G2783
